1,4-dihydroxy-2-naphthoate biosynthesis in Dickeya dadantii 3937

Class: Quinol/quinone metabolism. Proteins placed by automatic annotation (unreviewed entries).

Sub-pathway: 1,4-dihydroxy-2-naphthoate from chorismate
Step 1 of 7: isochorismate synthase (EC 5.4.4.2). Genes: menF (Dda3937_01780, E0SDZ7)
  chorismate = isochorismate [RHEA:18985]
Step 2 of 7: 2-succinyl-5-enolpyruvyl-6-hydroxy-3-cyclohexene-1-carboxylic-acid synthase (EC 2.2.1.9). Genes: menD (Dda3937_01781, E0SDZ8)
  isochorismate + 2-oxoglutarate + H(+) = 5-enolpyruvoyl-6-hydroxy-2-succinyl-cyclohex-3-ene-1-carboxylate + CO2 [RHEA:25593]
Step 3 of 7: 2-succinyl-6-hydroxy-2,4-cyclohexadiene-1-carboxylate synthase (EC 4.2.99.20). Genes: yfbB (Dda3937_01782, E0SDZ9)
  5-enolpyruvoyl-6-hydroxy-2-succinyl-cyclohex-3-ene-1-carboxylate = (1R,6R)-6-hydroxy-2-succinyl-cyclohexa-2,4-diene-1-carboxylate + pyruvate [RHEA:25597]
Step 4 of 7: o-succinylbenzoate synthase (EC 4.2.1.113). Genes: menC (Dda3937_01784, E0SE01)
  (1R,6R)-6-hydroxy-2-succinyl-cyclohexa-2,4-diene-1-carboxylate = 2-succinylbenzoate + H2O [RHEA:10196]
Step 6 of 7: 1,4-dihydroxy-2-naphthoyl-CoA synthase (EC 4.1.3.36). Genes: menB (Dda3937_01783, E0SE00)
  2-succinylbenzoyl-CoA + H(+) = 1,4-dihydroxy-2-naphthoyl-CoA + H2O [RHEA:26562]
Step 7 of 7: 1,4-dihydroxy-2-naphthoyl-CoA hydrolase (EC 3.1.2.28). Genes: ydiI (Dda3937_00002, E0SGU4)
  1,4-dihydroxy-2-naphthoyl-CoA + H2O = 1,4-dihydroxy-2-naphthoate + CoA + H(+) [RHEA:26309]

Not placed at a step:
Other members. Genes: Dda3937_01215 (E0SMP3)
